Nucleotide excision repair - Dickeya ananatis
KEGG pathway dad03420
Organism: Dickeya ananatis (Prokaryotes > Bacteria > Enterobacteria > Dickeya)
Derived from the reference map by orthology, which does not show that the pathway is active here.
Only part of this genome's gene assignments is listed here.
Class: Genetic Information Processing > Replication and repair

Genes:
* ligA (V6C41_03490): (GenBank) NAD-dependent DNA ligase LigA [K01972; EC 6.5.1.2]
* ligB (V6C41_07795): (GenBank) NAD-dependent DNA ligase LigB [K01972; EC 6.5.1.2]
* uvrD (V6C41_06485): (GenBank) DNA helicase II [K03657; EC 5.6.2.4]
* uvrB (V6C41_16600): excinuclease ABC subunit B [K03702]
* mfd (V6C41_20900): (GenBank) transcription-repair coupling factor [K03723; EC 5.6.2.4]
